Photosynthesis > photophosphorylation > photosystem II > photosynthetic acclimation > thylakoid grana stacking > regulatory factor (CURT)
Brassica napus, MapMan bin assignment (PLAZA 5.0)

Identifier: 1.1.1.5.4.2
Parent bin: Photosynthesis > photophosphorylation > photosystem II > photosynthetic acclimation > thylakoid grana stacking

Genes assigned to this bin (14):
- A02p24270
- C09p00780
- C06p07450
- C02p38270
- A09p00150
- A04p34650
- A08p23080
- C04p72440
- C04p01120
- C03p78750
- A05p00980
- A03p31910
- C03p38930
- A06p01970
